Pathway: Non-homologous end-joining - Qipengyuania aurantiaca
KEGG pathway qar03450
Organism: Qipengyuania aurantiaca (Prokaryotes > Bacteria > Alphaproteobacteria > Qipengyuania)
Projected from a reference pathway through KEGG orthologs, so not all of it need apply to this organism.
Only part of this genome's gene assignments is listed here.
Class: Genetic Information Processing > Replication and repair

Nonhomologous end joining (NHEJ) eliminates DNA double-strand breaks (DSBs) by direct ligation. NHEJ involves binding of the KU heterodimer to double-stranded DNA ends, recruitment of DNA-PKcs (MRX complex in yeast), processing of ends, and recruitment of the DNA ligase IV (LIG4)-XRCC4 complex, which brings about ligation. A recent study shows that bacteria accomplish NHEJ using just two proteins (Ku and DNA ligase), whereas eukaryotes require many factors. NHEJ repairs DSBs at all stages of the cell cycle, bringing about the ligation of two DNA DSBs without the need for sequence homology, and so is error-prone.

Genes:
* ligD (K3148_06240): DNA ligase D [K01971; EC 6.5.1.1]
* K3148_06235: Ku protein [K10979]
